One subsystem of 1848904.3 (emmamglass/ProbioticsAndWomensHealth), a genome-scale metabolic model of Capnocytophaga stomatis: 15 reactions and 16 genes.
The model file names no subsystems; reactions are grouped by the subsystem or pathway that their identifiers have in BiGG, VMH, KEGG or MetaCyc, so a group may be only a fragment of its pathway.
Gene identifiers with a prefix, such as csto:CGC58_01170, appear to be sequence matches in KEGG and can belong to other species.

1. 2-Dehydro-3-deoxy-D-octonate-8-phosphate, EC 2.5.1.55, 4.1.2.16
   H2O + Phosphoenolpyruvate + D-Arabinose5-phosphate -> Phosphate + 3-Deoxy-D-manno-octulosonate8-phosphate  (cytosol)
   Genes: csto:CGC58_01170

2. 3-Deoxy-Manno-Octulosonate-8-Phosphatase, EC 3.1.3.45
   3-Deoxy-D-manno-octulosonate8-phosphate + H2O -> KDO + Phosphate  (cytosol)
   Genes: csto:CGC58_00390

3. CTP:3-deoxy-D-manno-octulosonate cytidylyltransferase, EC 2.7.7.38
   CTP + KDO -> CMP-KDO + PPi + H+  (cytosol)
   Genes: csto:CGC58_01220 or lyj:FKV23_08795

4. Cmp-3-Deoxy-D-Manno-Oct-2-Ulosonate:(Kdo)-Lipid Iva 3-Deoxy-D-Manno-Oct-2-Ulosonate Transferase, EC 2.4.99.13
   CMP-KDO + KDO-lipid IV(A) <-> kdo2-lipid iva + CMP + H+  (cytosol)
   Genes: csto:CGC58_07430 or hor:Hore_18890

5. LAUROYLACYLTRAN-RXN, EC 2.3.1.-, 2.3.1.241
   kdo2-lipid iva + Dodecanoyl-ACP <-> Lauroyl-KDO2-lipid IV(A) + ACP  (cytosol)
   Genes: csto:CGC58_01700

6. Endotoxin Synthesis (myristoyl transferase), EC 2.3.1.-
   kdo2-lipid a + ACP <-> Lauroyl-KDO2-lipid IV(A) + Myristoyl-ACP  (cytosol)
   Genes: btrh:F543_17070

7. (3R)-3-Hydroxymyristoyl-[Acyl-Carrier Protein]:Udp-3-O-[(3R)-3-Hydroxymyristoyl]-Alpha-D-Glucosamine N-Acetyltransferase, EC 2.3.1.191
   UDP-2,3-bis(3-hydroxytetradecanoyl)glucosamine + ACP <-> UDP-3-O-(beta-hydroxymyristoyl)-D-glucosamine + HMA  (cytosol)
   Genes: csto:CGC58_01670 or csto:CGC58_11985

8. LpxC deacetylase, EC 3.5.1.108
   UDP-3-O-(beta-hydroxymyristoyl)-N-acetylglucosamine + H2O <-> Acetate + UDP-3-O-(beta-hydroxymyristoyl)-D-glucosamine  (cytosol)
   Genes: csto:CGC58_01665

9. (R)-3-Hydroxytetradecanoly-[Acyl-Carrier-Protein]:Udp-N-Acetyl-Glucosamine 3-O-(3-Hydroxytetradecanoyl)Transferase, EC 2.3.1.129
   UDP-N-acetylglucosamine + H+ + HMA <-> UDP-3-O-(beta-hydroxymyristoyl)-N-acetylglucosamine + ACP  (cytosol)
   Genes: csto:CGC58_01660

10. Cmp-3-Deoxy-D-Manno-Oct-2-Ulosonate:Lipid Iva 3-Deoxy-D-Manno-Oct-2-Ulosonate Transferase, EC 2.4.99.12
   Lipid IV(A) + CMP-KDO <-> KDO-lipid IV(A) + CMP + H+  (cytosol)
   Genes: csto:CGC58_07430 or hor:Hore_18890

11. D-glycero-D-manno-hepose 1-phosphate adenyltransferase, EC 2.7.7.70
   D-Glycero-D-manno-heptose1-phosphate + ATP -> ADP-D-glycero-D-manno-heptose + PPi  (cytosol)
   Genes: luo:HHL09_14545

12. D-glycero-D-manno-heptose 7-phosphate kinase, EC 2.7.1.167
   D-Glycero-D-manno-heptose7-phosphate + ATP <-> D-Glycero-D-manno-heptose1-7-bisphosphate + ADP + H+  (cytosol)
   Genes: luo:HHL09_14545

13. Udp-2,3-Diacylglucosamine Pyrophosphatase, EC 3.6.1.54
   H2O + UDP-2,3-bis(3-hydroxytetradecanoyl)glucosamine -> Lipid X + 2 H+ + UMP  (cytosol)
   Genes: csto:CGC58_05915

14. Udp-2,3-Bis(3-Hydroxytetradecanoyl)Glucosamine:2,3-Bis-(3-Hydroxytetradecanoyl)-Alpha-D-Glucosaminyl-1-Phosphate 2,3-Bis(3-Hydroxytetradecanoyl)-Glucosaminyltransferase, EC 2.4.1.182
   UDP-2,3-bis(3-hydroxytetradecanoyl)glucosamine + Lipid X <-> Lipid A disaccharide + UDP  (cytosol)
   Genes: csto:CGC58_11895

15. Lipid-A 4'-Kinase, EC 2.7.1.130
   ATP + Lipid A disaccharide <-> ADP + H+ + Lipid IV(A)  (cytosol)
   Genes: csto:CGC58_02225

Genes: csto:CGC58_07430, hor:Hore_18890, csto:CGC58_00390, csto:CGC58_01665, csto:CGC58_01220, lyj:FKV23_08795, csto:CGC58_01670, csto:CGC58_11985, csto:CGC58_01660, csto:CGC58_01170, csto:CGC58_01700, luo:HHL09_14545, csto:CGC58_05915, btrh:F543_17070, csto:CGC58_11895, csto:CGC58_02225

Subsystem: Lipopolysaccharide biosynthesis